Teichoic acid biosynthesis - Lactobacillus taiwanensis
KEGG pathway lta00552
Organism: Lactobacillus taiwanensis (Prokaryotes > Bacteria > Bacilli > Lactobacillus)
The steps and any description are KEGG's general ones. This genome's genes are matched to them by orthology.
Class: Metabolism > Glycan biosynthesis and metabolism

## Reactions
  D-Alanine + (DAG)1 (Glc)2 (GlcNAc)1 (Gro)2 (*)1 (P)2 => (Ala)1 (DAG)1 (Glc)2 (GlcNAc)1 (Gro)2 (*)1 (P)2. ATP + D-Alanine + G13185 <=> AMP + Diphosphate + G13186 (R12812, EC 6.1.1.13). Catalysed by D-alanine--poly(phosphoribitol) ligase subunit 1: dltA (H1A07_08870); membrane protein involved in D-alanine export: dltB (H1A07_08865); D-alanine transfer protein: dltD (H1A07_08855); D-alanine--poly(phosphoribitol) ligase subunit 2: dltC (H1A07_08860).
  D-Alanine + (DAG)1 (Gal)2 (Glc)1 (Gro)2 (*)1 (P)2 => (Ala)1 (DAG)1 (Gal)2 (Glc)1 (Gro)2 (*)1 (P)2. ATP + D-Alanine + G13192 <=> AMP + Diphosphate + G13193 (R12904, EC 6.1.1.13). Catalysed by D-alanine--poly(phosphoribitol) ligase subunit 1: dltA; membrane protein involved in D-alanine export: dltB; D-alanine transfer protein: dltD; D-alanine--poly(phosphoribitol) ligase subunit 2: dltC.
  UDP-N-acetyl-D-glucosamine + di-trans,poly-cis-Undecaprenyl phosphate => N-Acetyl-alpha-D-glucosaminyl-diphospho-ditrans,octacis-undecaprenol. UDP-N-acetyl-D-glucosamine + di-trans,poly-cis-Undecaprenyl phosphate <=> N-Acetyl-alpha-D-glucosaminyl-diphospho-ditrans,octacis-undecaprenol + UMP (R12859, EC 2.7.8.33). Catalysed by UDP-GlcNAc:undecaprenyl-phosphate/decaprenyl-phosphate GlcNAc-1-phosphate transferase: H1A07_06710.
  N-Acetyl-alpha-D-glucosaminyl-diphospho-ditrans,octacis-undecaprenol + UDP-N-acetyl-D-mannosamine => N-Acetyl-beta-D-mannosaminyl-(1->4)-N-acetyl-alpha-D-glucosaminyl-diphospho-ditrans,octacis-undecaprenol. UDP-N-acetyl-D-mannosamine + N-Acetyl-alpha-D-glucosaminyl-diphospho-ditrans,octacis-undecaprenol <=> N-Acetyl-beta-D-mannosaminyl-(1->4)-N-acetyl-alpha-D-glucosaminyl-diphospho-ditrans,octacis-undecaprenol + UDP (R06129, EC 2.4.1.187). Catalysed by N-acetylglucosaminyldiphosphoundecaprenol N-acetyl-beta-D-mannosaminyltransferase: H1A07_07430.
  CDP-glycerol + 4-O-[(2R)-1-Glycerophospho]-N-acetyl-beta-D-mannosaminyl-(1->4)-N-acetyl-alpha-D-glucosaminyl-diphospho-ditrans,octacis-undecaprenol => PolyGroP-WTA. n CDP-glycerol + 4-O-[(2R)-1-Glycerophospho]-N-acetyl-beta-D-mannosaminyl-(1->4)-N-acetyl-alpha-D-glucosaminyl-diphospho-ditrans,octacis-undecaprenol <=> n CMP + PolyGroP-WTA (R12861, EC 2.7.8.12). Catalysed by CDP-glycerol glycerophosphotransferase: H1A07_07370.
  D-Alanine + alpha-Glycosylated WTA => (Ala)1 (Glc)1 (GlcNAc)1 (Gro)2 (ManNAc)1 (*)1 (P)2 (PP-Und)1. ATP + D-Alanine + alpha-Glycosylated WTA <=> AMP + Diphosphate + G13180 (R12863, EC 6.1.1.13). Catalysed by D-alanine--poly(phosphoribitol) ligase subunit 1: dltA; membrane protein involved in D-alanine export: dltB; D-alanine transfer protein: dltD; D-alanine--poly(phosphoribitol) ligase subunit 2: dltC.
  D-Alanine + beta-Glycosylated WTA => (Ala)1 (Glc)1 (GlcNAc)1 (Gro)1 (ManNAc)1 (Rib-ol)2 (*)1 (P)3 (PP-Und)1. ATP + D-Alanine + beta-Glycosylated WTA <=> AMP + Diphosphate + G13171 (R12867, EC 6.1.1.13). Catalysed by D-alanine--poly(phosphoribitol) ligase subunit 1: dltA; membrane protein involved in D-alanine export: dltB; D-alanine transfer protein: dltD; D-alanine--poly(phosphoribitol) ligase subunit 2: dltC.
  D-Alanine + alpha-O-GlcNAcylated WTA => (Ala)1 (GlcNAc)2 (Gro)2 (ManNAc)1 (Rib-ol)1 (*)1 (P)3 (PP-Und)1. ATP + D-Alanine + alpha-O-GlcNAcylated WTA <=> AMP + Diphosphate + G13175 (R12871, EC 6.1.1.13). Catalysed by D-alanine--poly(phosphoribitol) ligase subunit 1: dltA; membrane protein involved in D-alanine export: dltB; D-alanine transfer protein: dltD; D-alanine--poly(phosphoribitol) ligase subunit 2: dltC.
  D-Alanine + beta-O-GlcNAcylated WTA => (Ala)1 (GlcNAc)2 (Gro)2 (ManNAc)1 (Rib-ol)1 (*)1 (P)3 (PP-Und)1. ATP + D-Alanine + beta-O-GlcNAcylated WTA <=> AMP + Diphosphate + G13177 (R12873, EC 6.1.1.13). Catalysed by D-alanine--poly(phosphoribitol) ligase subunit 1: dltA; membrane protein involved in D-alanine export: dltB; D-alanine transfer protein: dltD; D-alanine--poly(phosphoribitol) ligase subunit 2: dltC.
  D-Alanine + (GlcNAc)2 (Gro)2 (ManNAc)1 (Rib-ol)1 (*)1 (P)3 (PP-Und)1 => (Ala)1 (GlcNAc)2 (Gro)2 (ManNAc)1 (Rib-ol)1 (*)1 (P)3 (PP-Und)1. ATP + D-Alanine + G13178 <=> AMP + Diphosphate + G13179 (R12875, EC 6.1.1.13). Catalysed by D-alanine--poly(phosphoribitol) ligase subunit 1: dltA; membrane protein involved in D-alanine export: dltB; D-alanine transfer protein: dltD; D-alanine--poly(phosphoribitol) ligase subunit 2: dltC.
  Phosphatidylglycerol + Glc2-DAG => GroP-Glc2DAG. Phosphatidylglycerol + Glc2-DAG <=> 1,2-Diacyl-sn-glycerol + GroP-Glc2DAG (R12900, EC 2.7.8.20). Catalysed by lipoteichoic acid synthase: H1A07_06055, H1A07_07705.
  Phosphatidylglycerol + GroP-Glc2DAG => Polyglycerolphosphate lipoteichoic acid. n Phosphatidylglycerol + GroP-Glc2DAG <=> n 1,2-Diacyl-sn-glycerol + Polyglycerolphosphate lipoteichoic acid (R12901). Catalysed by lipoteichoic acid synthase: H1A07_06055, H1A07_07705.
  UDP-D-glucose + 1,2-Diacyl-sn-glycerol => alpha-Glc-DAG. UDP-D-glucose + 1,2-Diacyl-sn-glycerol <=> UDP + alpha-Glc-DAG (R12902, EC 2.4.1.337). Catalysed by 1,2-diacylglycerol 3-alpha-glucosyltransferase: H1A07_07720.
  UDP-D-galactose + alpha-Glc-DAG => GalGlc-DAG. UDP-D-galactose + alpha-Glc-DAG <=> UDP + GalGlc-DAG (R12903, EC 2.4.1.-). Catalysed by 1,2-diacylglycerol-3-alpha-glucose alpha-1,2-galactosyltransferase: H1A07_07715.
  Phosphatidylglycerol + GroP-Gal-Glc-DAG => Polyglycerolphosphate lipoteichoic acid. n Phosphatidylglycerol + GroP-Gal-Glc-DAG <=> n 1,2-Diacyl-sn-glycerol + Polyglycerolphosphate lipoteichoic acid (R12813). Catalysed by lipoteichoic acid synthase: H1A07_06055, H1A07_07705.

## Other genes on the map
  H1A07_00920: LCP family protein [K01005; EC 2.7.8.-]
  H1A07_05535: LCP family protein [K01005; EC 2.7.8.-]
  H1A07_08345: LCP family protein [K01005; EC 2.7.8.-]
